# Setd1a
Organism: Mus musculus (translated from human by orthology)
Evidence: text mining, prediction, high-throughput screens or automatic expansion of pathway diagrams; not curated as such by hand
Identifier: E9PYH6
Protein name: Histone-lysine N-methyltransferase SETD1A

Text-mined or predicted regulation:
Transcription factors without a cited paper, each regulates transcription of Setd1a: Ctcf, Egr1, Esr1, Ets1, Mitf, Stat1, Tfap2c, Vdr [PAZAR, DoRothEA confidence D]; E2f1 [JASPAR, PAZAR, DoRothEA confidence C]; E2f4, Znf263 [ARACNe-GTEx, PAZAR, DoRothEA confidence D]; Klf5, Mynn, Thap1, Zbtb33 [ReMap, DoRothEA confidence D]